Purine synthesis in Beduini massiliensis DSM 100188
Subsystem of AGORA2 Beduini massiliensis DSM 100188, a genome-scale metabolic model of Beduini massiliensis DSM 100188, version 2.01. It holds 10 reactions and 11 genes.

reaction | equation | compartment | EC | gene rule | PMID
ADSL1r: adenylsuccinate lyase | N6-(1,2-Dicarboxyethyl)-AMP <-> AMP + Fumarate | cytosol | 4.3.2.2 | BN1225_RS09375 or BN1225_RS09375 | -
ADSL2r: adenylosuccinate lyase | (S)-2-[5-Amino-1-(5-phospho-D-ribosyl)imidazole-4-carboxamido]succinate <-> 5-Amino-1-(5-Phospho-D-ribosyl)imidazole-4-carboxamide + Fumarate | cytosol | 4.3.2.2 | BN1225_RS09375 | -
AICART: Phosphoribosylaminoimidazolecarboxamide Formyltransferase | 10-Formyltetrahydrofolate + 5-Amino-1-(5-Phospho-D-ribosyl)imidazole-4-carboxamide <-> 5-Formamido-1-(5-phospho-D-ribosyl)imidazole-4-carboxamide + 5,6,7,8-Tetrahydrofolate | cytosol | 2.1.2.3 | BN1225_RS09390 | -
IMPC: IMP Cyclohydrolase | H2O + IMP <-> 5-Formamido-1-(5-phospho-D-ribosyl)imidazole-4-carboxamide | cytosol | 2.1.2.3, 3.5.4.10 | BN1225_RS09390 | -
AICAMPRT: 1-(5-Phosphoribosyl)-5-amino-4-imidazolecarboxamide:pyrophosphate phosphoribosyltransferase | 5-Amino-4-imidazolecarboxyamide + 5-Phospho-alpha-D-ribose 1-diphosphate -> 5-Amino-1-(5-Phospho-D-ribosyl)imidazole-4-carboxamide + H+ + Diphosphate | cytosol | - | BN1225_RS01980 | -
AIRC3: phosphoribosylaminoimidazole carboxylase (mutase rxn) | 5-amino-1-(5-phospho-D-ribosyl)imidazole-4-carboxylate <-> 5-phosphoribosyl-5-carboxyaminoimidazole | cytosol | 5.4.99.18 | BN1225_RS09410 | -
GARFTi: phosphoribosylglycinamide formyltransferase, irreversible | 10-Formyltetrahydrofolate + N1-(5-Phospho-D-ribosyl)glycinamide -> N2-Formyl-N1-(5-phospho-D-ribosyl)glycinamide + H+ + 5,6,7,8-Tetrahydrofolate | cytosol | 2.1.2.2 | BN1225_RS09395 | -
GLUPRT: Glutamine Phosphoribosyldiphosphate Amidotransferase | L-glutamine + H2O + 5-Phospho-alpha-D-ribose 1-diphosphate -> L-glutamate + Diphosphate + 5-Phospho-beta-D-ribosylamine | cytosol | 2.4.2.14 | BN1225_RS05730 or BN1225_RS07655 | -
PRAIS: phosphoribosylaminoimidazole synthase | ATP + 2-(Formamido)-N1-(5-phospho-D-ribosyl)acetamidine -> ADP + 5-amino-1-(5-phospho-D-ribosyl)imidazole + 2 H+ + phosphate | cytosol | 6.3.3.1 | BN1225_RS09400 or BN1225_RS04860 | -
PRASCSi: phosphoribosylaminoimidazolesuccinocarboxamide synthase | 5-amino-1-(5-phospho-D-ribosyl)imidazole-4-carboxylate + L-aspartate + ATP -> (S)-2-[5-Amino-1-(5-phospho-D-ribosyl)imidazole-4-carboxamido]succinate + ADP + H+ + phosphate | cytosol | 6.3.2.6 | BN1225_RS09405 or BN1225_RS09510 | -

Genes: BN1225_RS09375, BN1225_RS01980, BN1225_RS09390, BN1225_RS09410, BN1225_RS09395, BN1225_RS05730, BN1225_RS07655, BN1225_RS09400, BN1225_RS04860, BN1225_RS09405, BN1225_RS09510